MapMan bin: Amino acid metabolism > biosynthesis > shikimate family > tryptophan > tryptophan synthase heterodimer
Species: Glycine max
Database: MapMan bin assignment (PLAZA 5.0)
Identifier: 4.1.5.3.5
Parent bin: Amino acid metabolism > biosynthesis > shikimate family > tryptophan
Child terms with annotated genes: Amino acid metabolism > biosynthesis > shikimate family > tryptophan > tryptophan synthase heterodimer > subunit alpha (2); Amino acid metabolism > biosynthesis > shikimate family > tryptophan > tryptophan synthase heterodimer > subunit beta (2)

Amino acid metabolism > biosynthesis > shikimate family > tryptophan > tryptophan synthase heterodimer > subunit alpha (2):
LOC100808400 TSA

Amino acid metabolism > biosynthesis > shikimate family > tryptophan > tryptophan synthase heterodimer > subunit beta (2):
LOC100792812 LOC100801288
